MapMan bin: External stimuli response > virus > tobamovirus multiplication > replication host factor (TOM2B)
Species: Medicago truncatula
Database: MapMan bin assignment (PLAZA 5.0)
Identifier: 26.11.2.3
Parent bin: External stimuli response > virus > tobamovirus multiplication

Genes assigned to this bin (1):
- Medtr2g071640
